Organism: Bacillus thuringiensis. Proteins placed by automatic annotation (unreviewed entries).

Sub-pathway: S-adenosyl-L-methionine from L-methionine
Step 1 of 1: methionine adenosyltransferase (EC 2.5.1.6). Genes: metK (CAB88_24535, A0A0K0QIQ6)
  L-methionine + ATP + H2O = S-adenosyl-L-methionine + phosphate + diphosphate [RHEA:21080]

Pathway: S-adenosyl-L-methionine biosynthesis (amino-acid biosynthesis) in Bacillus thuringiensis.
